Lipid metabolism > fatty acid synthesis > fatty acid desaturation and elongation > delta-7/delta-9 fatty acid desaturase
Cyanidioschyzon merolae, MapMan bin assignment (Mercator4 X4, Ensembl Plants 39)

Identifier: 5.1.9.1
Parent bin: Lipid metabolism > fatty acid synthesis > fatty acid desaturation and elongation

Genes assigned to this bin (2):
- CYME_CMJ201C (delta 9 acyl-lipid fatty acid desaturase)
- CYME_CMM045C (stearoyl-CoA desaturase)
